A KEGG organism pathway
Organism: Flavobacterium magnum (Prokaryotes > Bacteria > Bacteroidota > Flavobacterium)
The steps and any description are KEGG's general ones. This genome's genes are matched to them by orthology.
Only part of this genome's gene assignments is listed here.

Reactions
* Malonyl-CoA + Acyl-carrier protein => Malonyl-[acyl-carrier protein]. Malonyl-CoA + Acyl-carrier protein <=> CoA + Malonyl-[acyl-carrier protein] (R01626, EC 2.3.1.39). Catalysed by [acyl-carrier-protein] S-malonyltransferase: fabD (HYN48_01625).

Name of this pathway: Mycolic acid biosynthesis - Flavobacterium magnum
KEGG pathway fmg00074
Class: Metabolism > Lipid metabolism
